L-lysine degradation via saccharopine pathway in Cryptococcus deneoformans JEC21

Class: Amino-acid degradation. Proteins placed by automatic annotation (unreviewed entries).

Other members. Genes: CNB00990 (Q5KMP3), CNA02370 (Q5KPL5)
